Organism: Roseivirga pacifica. Proteins placed by automatic annotation (unreviewed entries).

Other members. Genes: SAMN05216290_3820 (A0A1I0RMA7)

Pathway: L-phenylalanine degradation (amino-acid degradation) in Roseivirga pacifica.
